Taurine and hypotaurine metabolism - Ralstonia wenshanensis
KEGG pathway rwe00430
Organism: Ralstonia wenshanensis (Prokaryotes > Bacteria > Betaproteobacteria > Ralstonia)
Projected from a reference pathway through KEGG orthologs, so not all of it need apply to this organism.
Only part of this genome's gene assignments is listed here.
Class: Metabolism > Metabolism of other amino acids

Phosphate acetyltransferase-acetate kinase pathway, acetyl-CoA => acetate (module M00579, complete in this genome):
1) Acetyl-CoA <=> Acetyl phosphate. Acetyl-CoA + Orthophosphate <=> CoA + Acetyl phosphate (R00230, EC 2.3.1.8). Catalysed by phosphate acetyltransferase: KOL96_01040.
2) Acetyl phosphate <=> Acetate. ATP + Acetate <=> ADP + Acetyl phosphate (R00315, EC 2.7.2.1). Catalysed by acetate kinase: KOL96_01035.

Further reactions:
  L-Glutamate => 2-Oxoglutarate. L-Glutamate + NAD+ + H2O <=> 2-Oxoglutarate + Ammonia + NADH + H+ (R00243, EC 1.4.1.2). Catalysed by glutamate dehydrogenase: KOL96_05550.
  Taurine => 5-L-Glutamyl-taurine. (5-L-Glutamyl)-peptide + Taurine <=> Peptide + 5-L-Glutamyl-taurine (R01687, EC 2.3.2.2). Catalysed by gamma-glutamyltranspeptidase / glutathione hydrolase: ggt (KOL96_01140), KOL96_19555.

Modules complete in this genome:
  Phosphate acetyltransferase-acetate kinase pathway, acetyl-CoA => acetate (M00579)
